Erythropoiesis
Bos taurus pathway, WikiPathways WP5607
This pathway was inferred from Homo sapiens pathway WP5607.gpml (WP5607_r141960) with a 88.0% conversion rate.
Classified as: polychromatophilic erythroblast; basophilic erythroblast; erythroid lineage cell; pyrenocyte; reticulocyte; orthochromatic erythroblast; erythrocyte; hematopoietic stem cell; erythroid progenitor cell; proerythroblast

Erythroid lineage cell differentiation transitions from hematopoietic stem cells (HSCs) through successive erythroid progenitors -- burst-forming unit–erythroid (BFU-E), colony-forming unit–erythroid (CFU-E) -- then proerythroblasts (proEB), basophilic erythroblasts (basoEB), polychromatic erythroblasts (polyEB), and orthochromatic erythroblasts (orthoEB), then and ultimately to reticulocytes, pyrenocytes, and mature red blood cells (RBCs). Stage-specific transcription factors (GATA1, GATA2), surface markers (CD34, CD45, CD71, CD235a), the onset of hemoglobin expression, and other factors are also depicted.

Steps of the pathway:
- cell leads to cell
- GATA1 inhibits GATA2
- GATA1 stimulates EPOR
- (EPOR, EPO) inhibits FAS
- (EPOR, EPO) inhibits FASLG
- FASLG binds FAS

Also drawn, without a connecting line: CD34; GYPA; PTPRC; GDF11; CD79A

Gene products (21): GATA2, GATA1, CD34, TFRC, PTPRC, GYPA, HBB, HBE1, HBA, HBZ, FAS, IL3RA, KIT, IL3, KITLG, EPOR, EPO, FASLG, GDF11, TF, CD79A

Diagram labels: Bone marrow or spleen; Blood vessel; Erythroid progenitor cell; Erythroblast; Hematopoietic stem cell; Proerythroblast (ProEB); Polychromatic erythroblast (PolyEB); Reticulocyte (RET); Erythrocyte; Enucleation; Transcription factors; Pyrenocyte; Cell surface markers; a.k.a. TER119, CD235a; Hemoglobin
Notes on components:
- TFRC: "CD71" in source
- PTPRC: "CD45" in source
- GYPA: "CD235a" in source
- TF: "CD71" in source
- CD79A: "IgA" in source
References:
- Vasiloudis NI et al. (2025) Epigenetic Regulation of Erythropoiesis: From Developmental Programs to Therapeutic Targets. Int J Mol Sci. PMID 40650116
- Grzywa TM et al. (2021) The role of CD71(+) erythroid cells in the regulation of the immune response. Pharmacol Ther. PMID 34171326
- Valent P et al. (2018) Normal and pathological erythropoiesis in adults: from gene regulation to targeted treatment concepts. Haematologica. PMID 30076180
- Huilgol D et al. (2019) Transcription Factors That Govern Development and Disease: An Achilles Heel in Cancer. Genes (Basel). PMID 31614829